Glutathione metabolism in Piliocolobus tephrosceles

Class: Sulfur metabolism. Proteins placed by automatic annotation (unreviewed entries).

Member: gamma-glutamyltransferase (EC 2.3.2.2); glutathione gamma-glutamate hydrolase (EC 3.4.19.13). Genes: LOC111530563 (A0A8C9LXT6)
  an N-terminal (5-L-glutamyl)-[peptide] + an alpha-amino acid = 5-L-glutamyl amino acid + an N-terminal L-alpha-aminoacyl-[peptide] [RHEA:23904]
  glutathione + H2O = L-cysteinylglycine + L-glutamate [RHEA:28807]
  an S-substituted glutathione + H2O = an S-substituted L-cysteinylglycine + L-glutamate [RHEA:59468]
Member: gamma-glutamyltransferase (EC 2.3.2.2); glutathione gamma-glutamate hydrolase (EC 3.4.19.13). Genes: GGT7 (A0A8C9GQ36), LOC111530563 (A0A8C9ICP5)
  an N-terminal (5-L-glutamyl)-[peptide] + an alpha-amino acid = 5-L-glutamyl amino acid + an N-terminal L-alpha-aminoacyl-[peptide] [RHEA:23904]
  an S-substituted glutathione + H2O = an S-substituted L-cysteinylglycine + L-glutamate [RHEA:59468]
  glutathione + H2O = L-cysteinylglycine + L-glutamate [RHEA:28807]
